ecModel_batch (Yeast-Species-GEMs, ec_Saccharomyces_cerevisiae_GEM): Tyrosine metabolism
Organism: Saccharomyces cerevisiae S288C
124 reactions and 20 genes.

reaction | equation | compartment | EC | gene rule | PMID
arm_r_0165: mitochondrial alcohol dehydrogenase (arm) | acetaldehyde + H+ + NADH -> pmet_r_0165 | mitochondrion | - | ADH5 or ADH4 or ADH3 or ADH2 or ADH1 | -
r_0165No1: mitochondrial alcohol dehydrogenase (No1) | 9.8155e-07 prot_P38113 [cytoplasm] + pmet_r_0165 [mitochondrion] -> ethanol [mitochondrion] + NAD [mitochondrion] | several | - | ADH5 | -
r_0165No2: mitochondrial alcohol dehydrogenase (No2) | pmet_r_0165 [mitochondrion] + 9.8155e-07 prot_P10127 [cytoplasm] -> ethanol [mitochondrion] + NAD [mitochondrion] | several | - | ADH4 | -
r_0165No3: mitochondrial alcohol dehydrogenase (No3) | 9.8155e-07 prot_P07246 [cytoplasm] + pmet_r_0165 [mitochondrion] -> ethanol [mitochondrion] + NAD [mitochondrion] | several | - | ADH3 | -
r_0165No4: mitochondrial alcohol dehydrogenase (No4) | 9.8155e-07 prot_P00331 [cytoplasm] + pmet_r_0165 [mitochondrion] -> ethanol [mitochondrion] + NAD [mitochondrion] | several | - | ADH2 | -
r_0165No5: mitochondrial alcohol dehydrogenase (No5) | 9.8155e-07 prot_P00330 [cytoplasm] + pmet_r_0165 [mitochondrion] -> ethanol [mitochondrion] + NAD [mitochondrion] | several | - | ADH1 | -
arm_r_0166: aldehyde dehydrogenase (2-methylbutanol, NAD) (arm) | 2-methylbutanal + H+ + NADH -> pmet_r_0166 | cytoplasm | - | ADH5 or SFA1 or ADH3 or ADH2 or ADH1 | -
r_0166No1: aldehyde dehydrogenase (2-methylbutanol, NAD) (No1) | 1.6876e-07 prot_P38113 + pmet_r_0166 -> 2-methylbutanol + NAD | cytoplasm | - | ADH5 | -
r_0166No2: aldehyde dehydrogenase (2-methylbutanol, NAD) (No2) | pmet_r_0166 + 1.6876e-07 prot_P32771 -> 2-methylbutanol + NAD | cytoplasm | - | SFA1 | -
r_0166No3: aldehyde dehydrogenase (2-methylbutanol, NAD) (No3) | 1.6876e-07 prot_P07246 + pmet_r_0166 -> 2-methylbutanol + NAD | cytoplasm | - | ADH3 | -
r_0166No4: aldehyde dehydrogenase (2-methylbutanol, NAD) (No4) | 1.6876e-07 prot_P00331 + pmet_r_0166 -> 2-methylbutanol + NAD | cytoplasm | - | ADH2 | -
r_0166No5: aldehyde dehydrogenase (2-methylbutanol, NAD) (No5) | 1.6876e-07 prot_P00330 + pmet_r_0166 -> 2-methylbutanol + NAD | cytoplasm | - | ADH1 | -
arm_r_0167: aldehyde dehydrogenase (2-methylbutanol, NAD) (arm) | 2-methylbutanal + H+ + NADH -> pmet_r_0167 | mitochondrion | - | ADH5 or ADH4 or ADH3 or ADH2 or ADH1 | -
r_0167No1: aldehyde dehydrogenase (2-methylbutanol, NAD) (No1) | 1.6876e-07 prot_P38113 [cytoplasm] + pmet_r_0167 [mitochondrion] -> 2-methylbutanol [mitochondrion] + NAD [mitochondrion] | several | - | ADH5 | -
r_0167No2: aldehyde dehydrogenase (2-methylbutanol, NAD) (No2) | 1.6876e-07 prot_P10127 [cytoplasm] + pmet_r_0167 [mitochondrion] -> 2-methylbutanol [mitochondrion] + NAD [mitochondrion] | several | - | ADH4 | -
r_0167No3: aldehyde dehydrogenase (2-methylbutanol, NAD) (No3) | 1.6876e-07 prot_P07246 [cytoplasm] + pmet_r_0167 [mitochondrion] -> 2-methylbutanol [mitochondrion] + NAD [mitochondrion] | several | - | ADH3 | -
r_0167No4: aldehyde dehydrogenase (2-methylbutanol, NAD) (No4) | 1.6876e-07 prot_P00331 [cytoplasm] + pmet_r_0167 [mitochondrion] -> 2-methylbutanol [mitochondrion] + NAD [mitochondrion] | several | - | ADH2 | -
r_0167No5: aldehyde dehydrogenase (2-methylbutanol, NAD) (No5) | 1.6876e-07 prot_P00330 [cytoplasm] + pmet_r_0167 [mitochondrion] -> 2-methylbutanol [mitochondrion] + NAD [mitochondrion] | several | - | ADH1 | -
arm_r_0169: aldehyde dehydrogenase (2-phenylethanol, NAD) (arm) | H+ + NADH + phenylacetaldehyde -> pmet_r_0169 | cytoplasm | - | ADH5 or SFA1 or ADH3 or ADH2 or ADH1 | -
r_0169No1: aldehyde dehydrogenase (2-phenylethanol, NAD) (No1) | 1.6876e-07 prot_P38113 + pmet_r_0169 -> 2-phenylethanol + NAD | cytoplasm | - | ADH5 | -
r_0169No2: aldehyde dehydrogenase (2-phenylethanol, NAD) (No2) | 1.6876e-07 prot_P32771 + pmet_r_0169 -> 2-phenylethanol + NAD | cytoplasm | - | SFA1 | -
r_0169No3: aldehyde dehydrogenase (2-phenylethanol, NAD) (No3) | 1.6876e-07 prot_P07246 + pmet_r_0169 -> 2-phenylethanol + NAD | cytoplasm | - | ADH3 | -
r_0169No4: aldehyde dehydrogenase (2-phenylethanol, NAD) (No4) | 1.6876e-07 prot_P00331 + pmet_r_0169 -> 2-phenylethanol + NAD | cytoplasm | - | ADH2 | -
r_0169No5: aldehyde dehydrogenase (2-phenylethanol, NAD) (No5) | 1.6876e-07 prot_P00330 + pmet_r_0169 -> 2-phenylethanol + NAD | cytoplasm | - | ADH1 | -
arm_r_0170: aldehyde dehydrogenase (2-phenylethanol, NAD) (arm) | H+ + NADH + phenylacetaldehyde -> pmet_r_0170 | mitochondrion | - | ADH5 or ADH4 or ADH3 or ADH2 or ADH1 | -
r_0170No1: aldehyde dehydrogenase (2-phenylethanol, NAD) (No1) | 1.6876e-07 prot_P38113 [cytoplasm] + pmet_r_0170 [mitochondrion] -> 2-phenylethanol [mitochondrion] + NAD [mitochondrion] | several | - | ADH5 | -
r_0170No2: aldehyde dehydrogenase (2-phenylethanol, NAD) (No2) | 1.6876e-07 prot_P10127 [cytoplasm] + pmet_r_0170 [mitochondrion] -> 2-phenylethanol [mitochondrion] + NAD [mitochondrion] | several | - | ADH4 | -
r_0170No3: aldehyde dehydrogenase (2-phenylethanol, NAD) (No3) | 1.6876e-07 prot_P07246 [cytoplasm] + pmet_r_0170 [mitochondrion] -> 2-phenylethanol [mitochondrion] + NAD [mitochondrion] | several | - | ADH3 | -
r_0170No4: aldehyde dehydrogenase (2-phenylethanol, NAD) (No4) | 1.6876e-07 prot_P00331 [cytoplasm] + pmet_r_0170 [mitochondrion] -> 2-phenylethanol [mitochondrion] + NAD [mitochondrion] | several | - | ADH2 | -
r_0170No5: aldehyde dehydrogenase (2-phenylethanol, NAD) (No5) | 1.6876e-07 prot_P00330 [cytoplasm] + pmet_r_0170 [mitochondrion] -> 2-phenylethanol [mitochondrion] + NAD [mitochondrion] | several | - | ADH1 | -
arm_r_0172: aldehyde dehydrogenase (3-aminopropanal, NAD) (arm) | 3-aminopropanal + H2O + NAD -> pmet_r_0172 | cytoplasm | - | HFD1 or ALD3 or ALD2 | -
r_0172No1: aldehyde dehydrogenase (3-aminopropanal, NAD) (No1) | pmet_r_0172 + 4.1152e-06 prot_Q04458 -> beta-alanine + 2 H+ + NADH | cytoplasm | - | HFD1 | -
r_0172No2: aldehyde dehydrogenase (3-aminopropanal, NAD) (No2) | pmet_r_0172 + 4.1152e-06 prot_P54114 -> beta-alanine + 2 H+ + NADH | cytoplasm | - | ALD3 | -
r_0172No3: aldehyde dehydrogenase (3-aminopropanal, NAD) (No3) | pmet_r_0172 + 4.1152e-06 prot_P47771 -> beta-alanine + 2 H+ + NADH | cytoplasm | - | ALD2 | -
arm_r_0179: aldehyde dehydrogenase (isoamyl alcohol, NAD) (arm) | 3-methylbutanal + H+ + NADH -> pmet_r_0179 | cytoplasm | - | ADH5 or SFA1 or ADH3 or ADH2 or ADH1 | -
r_0179No1: aldehyde dehydrogenase (isoamyl alcohol, NAD) (No1) | 1.6876e-07 prot_P38113 + pmet_r_0179 -> isoamylol + NAD | cytoplasm | - | ADH5 | -
r_0179No2: aldehyde dehydrogenase (isoamyl alcohol, NAD) (No2) | 1.6876e-07 prot_P32771 + pmet_r_0179 -> isoamylol + NAD | cytoplasm | - | SFA1 | -
r_0179No3: aldehyde dehydrogenase (isoamyl alcohol, NAD) (No3) | 1.6876e-07 prot_P07246 + pmet_r_0179 -> isoamylol + NAD | cytoplasm | - | ADH3 | -
r_0179No4: aldehyde dehydrogenase (isoamyl alcohol, NAD) (No4) | 1.6876e-07 prot_P00331 + pmet_r_0179 -> isoamylol + NAD | cytoplasm | - | ADH2 | -
r_0179No5: aldehyde dehydrogenase (isoamyl alcohol, NAD) (No5) | 1.6876e-07 prot_P00330 + pmet_r_0179 -> isoamylol + NAD | cytoplasm | - | ADH1 | -
arm_r_0180: aldehyde dehydrogenase (isoamyl alcohol, NAD) (arm) | 3-methylbutanal + H+ + NADH -> pmet_r_0180 | mitochondrion | - | ADH5 or ADH4 or ADH3 or ADH2 or ADH1 | -
r_0180No1: aldehyde dehydrogenase (isoamyl alcohol, NAD) (No1) | 1.6876e-07 prot_P38113 [cytoplasm] + pmet_r_0180 [mitochondrion] -> isoamylol [mitochondrion] + NAD [mitochondrion] | several | - | ADH5 | -
r_0180No2: aldehyde dehydrogenase (isoamyl alcohol, NAD) (No2) | 1.6876e-07 prot_P10127 [cytoplasm] + pmet_r_0180 [mitochondrion] -> isoamylol [mitochondrion] + NAD [mitochondrion] | several | - | ADH4 | -
r_0180No3: aldehyde dehydrogenase (isoamyl alcohol, NAD) (No3) | 1.6876e-07 prot_P07246 [cytoplasm] + pmet_r_0180 [mitochondrion] -> isoamylol [mitochondrion] + NAD [mitochondrion] | several | - | ADH3 | -
r_0180No4: aldehyde dehydrogenase (isoamyl alcohol, NAD) (No4) | 1.6876e-07 prot_P00331 [cytoplasm] + pmet_r_0180 [mitochondrion] -> isoamylol [mitochondrion] + NAD [mitochondrion] | several | - | ADH2 | -
r_0180No5: aldehyde dehydrogenase (isoamyl alcohol, NAD) (No5) | 1.6876e-07 prot_P00330 [cytoplasm] + pmet_r_0180 [mitochondrion] -> isoamylol [mitochondrion] + NAD [mitochondrion] | several | - | ADH1 | -
arm_r_0182: aldehyde dehydrogenase (isobutyl alcohol, NAD) (arm) | H+ + isobutyraldehyde + NADH -> pmet_r_0182 | cytoplasm | - | ADH5 or SFA1 or ADH3 or ADH2 or ADH1 | -
r_0182No1: aldehyde dehydrogenase (isobutyl alcohol, NAD) (No1) | 1.6876e-07 prot_P38113 + pmet_r_0182 -> isobutanol + NAD | cytoplasm | - | ADH5 | -
r_0182No2: aldehyde dehydrogenase (isobutyl alcohol, NAD) (No2) | 1.6876e-07 prot_P32771 + pmet_r_0182 -> isobutanol + NAD | cytoplasm | - | SFA1 | -
r_0182No3: aldehyde dehydrogenase (isobutyl alcohol, NAD) (No3) | 1.6876e-07 prot_P07246 + pmet_r_0182 -> isobutanol + NAD | cytoplasm | - | ADH3 | -
r_0182No4: aldehyde dehydrogenase (isobutyl alcohol, NAD) (No4) | 1.6876e-07 prot_P00331 + pmet_r_0182 -> isobutanol + NAD | cytoplasm | - | ADH2 | -
r_0182No5: aldehyde dehydrogenase (isobutyl alcohol, NAD) (No5) | 1.6876e-07 prot_P00330 + pmet_r_0182 -> isobutanol + NAD | cytoplasm | - | ADH1 | -
arm_r_0183: aldehyde dehydrogenase (isobutyl alcohol, NAD) (arm) | H+ + isobutyraldehyde + NADH -> pmet_r_0183 | mitochondrion | - | ADH5 or ADH4 or ADH3 or ADH2 or ADH1 | -
r_0183No1: aldehyde dehydrogenase (isobutyl alcohol, NAD) (No1) | 1.6876e-07 prot_P38113 [cytoplasm] + pmet_r_0183 [mitochondrion] -> isobutanol [mitochondrion] + NAD [mitochondrion] | several | - | ADH5 | -
r_0183No2: aldehyde dehydrogenase (isobutyl alcohol, NAD) (No2) | 1.6876e-07 prot_P10127 [cytoplasm] + pmet_r_0183 [mitochondrion] -> isobutanol [mitochondrion] + NAD [mitochondrion] | several | - | ADH4 | -
r_0183No3: aldehyde dehydrogenase (isobutyl alcohol, NAD) (No3) | 1.6876e-07 prot_P07246 [cytoplasm] + pmet_r_0183 [mitochondrion] -> isobutanol [mitochondrion] + NAD [mitochondrion] | several | - | ADH3 | -
r_0183No4: aldehyde dehydrogenase (isobutyl alcohol, NAD) (No4) | 1.6876e-07 prot_P00331 [cytoplasm] + pmet_r_0183 [mitochondrion] -> isobutanol [mitochondrion] + NAD [mitochondrion] | several | - | ADH2 | -
r_0183No5: aldehyde dehydrogenase (isobutyl alcohol, NAD) (No5) | 1.6876e-07 prot_P00330 [cytoplasm] + pmet_r_0183 [mitochondrion] -> isobutanol [mitochondrion] + NAD [mitochondrion] | several | - | ADH1 | -
arm_r_0185: aldehyde dehydrogenase (phenylacetaldehyde, NAD) (arm) | H2O + NAD + phenylacetaldehyde -> pmet_r_0185 | cytoplasm | - | ALD3 or ALD2 | -
r_0185No1: aldehyde dehydrogenase (phenylacetaldehyde, NAD) (No1) | 5.5556e-06 prot_P54114 + pmet_r_0185 -> 2 H+ + NADH + phenylacetic acid | cytoplasm | - | ALD3 | -
r_0185No2: aldehyde dehydrogenase (phenylacetaldehyde, NAD) (No2) | 5.5556e-06 prot_P47771 + pmet_r_0185 -> 2 H+ + NADH + phenylacetic acid | cytoplasm | - | ALD2 | -
arm_r_0186: aldehyde dehydrogenase (tryptophol, NAD) (arm) | H+ + indol-3-ylacetaldehyde + NADH -> pmet_r_0186 | cytoplasm | - | ADH5 or SFA1 or ADH3 or ADH2 or ADH1 | -
r_0186No1: aldehyde dehydrogenase (tryptophol, NAD) (No1) | 1.6876e-07 prot_P38113 + pmet_r_0186 -> NAD + tryptophol | cytoplasm | - | ADH5 | -
r_0186No2: aldehyde dehydrogenase (tryptophol, NAD) (No2) | 1.6876e-07 prot_P32771 + pmet_r_0186 -> NAD + tryptophol | cytoplasm | - | SFA1 | -
r_0186No3: aldehyde dehydrogenase (tryptophol, NAD) (No3) | 1.6876e-07 prot_P07246 + pmet_r_0186 -> NAD + tryptophol | cytoplasm | - | ADH3 | -
r_0186No4: aldehyde dehydrogenase (tryptophol, NAD) (No4) | 1.6876e-07 prot_P00331 + pmet_r_0186 -> NAD + tryptophol | cytoplasm | - | ADH2 | -
r_0186No5: aldehyde dehydrogenase (tryptophol, NAD) (No5) | 1.6876e-07 prot_P00330 + pmet_r_0186 -> NAD + tryptophol | cytoplasm | - | ADH1 | -
arm_r_0187: aldehyde dehydrogenase (tryptophol, NAD) (arm) | H+ + indol-3-ylacetaldehyde + NADH -> pmet_r_0187 | mitochondrion | - | ADH5 or ADH4 or ADH3 or ADH2 or ADH1 | -
r_0187No1: aldehyde dehydrogenase (tryptophol, NAD) (No1) | 1.6876e-07 prot_P38113 [cytoplasm] + pmet_r_0187 [mitochondrion] -> NAD [mitochondrion] + tryptophol [mitochondrion] | several | - | ADH5 | -
r_0187No2: aldehyde dehydrogenase (tryptophol, NAD) (No2) | 1.6876e-07 prot_P10127 [cytoplasm] + pmet_r_0187 [mitochondrion] -> NAD [mitochondrion] + tryptophol [mitochondrion] | several | - | ADH4 | -
r_0187No3: aldehyde dehydrogenase (tryptophol, NAD) (No3) | 1.6876e-07 prot_P07246 [cytoplasm] + pmet_r_0187 [mitochondrion] -> NAD [mitochondrion] + tryptophol [mitochondrion] | several | - | ADH3 | -
r_0187No4: aldehyde dehydrogenase (tryptophol, NAD) (No4) | 1.6876e-07 prot_P00331 [cytoplasm] + pmet_r_0187 [mitochondrion] -> NAD [mitochondrion] + tryptophol [mitochondrion] | several | - | ADH2 | -
r_0187No5: aldehyde dehydrogenase (tryptophol, NAD) (No5) | 1.6876e-07 prot_P00330 [cytoplasm] + pmet_r_0187 [mitochondrion] -> NAD [mitochondrion] + tryptophol [mitochondrion] | several | - | ADH1 | -
r_0443No1: formaldehyde dehydrogenase (No1) | formaldehyde + glutathione + NAD + 0.00021701 prot_P32771 -> H+ + NADH + S-formylglutathione | cytoplasm | - | SFA1 | -
r_1023No1: succinate-semialdehyde dehydrogenase (NADP) (No1) | H2O + NADP(+) + succinic semialdehyde + 1.5783e-06 prot_P38067 -> 2 H+ + NADPH + succinate | cytoplasm | - | UGA2 | -
arm_r_0018: 2-aminoadipate transaminase (arm) | 2-oxoadipic acid + L-glutamate -> pmet_r_0018 | cytoplasm | - | YER152C or ARO8 or BNA3 | -
r_0018No1: 2-aminoadipate transaminase (No1) | pmet_r_0018 + 1.8038e-07 prot_P10356 -> 2-oxoglutarate + L-2-aminoadipate | cytoplasm | - | YER152C | -
arm_r_0216: aspartate transaminase (arm) | 2-oxoglutarate + L-aspartate -> pmet_r_0216 | cytoplasm | - | AAT2 or AAT1 | -
r_0216No1: aspartate transaminase (No1) | pmet_r_0216 + 8.6266e-07 prot_P23542 -> L-glutamate + oxaloacetate | cytoplasm | - | AAT2 | -
r_0538No1: histidinol-phosphate transaminase (No1) | 3-(imidazol-4-yl)-2-oxopropyl dihydrogen phosphate + L-glutamate + 0.0060386 prot_P07172 -> 2-oxoglutarate + L-histidinol phosphate | cytoplasm | - | HIS5 | -
r_0681No1: L-erythro-4-hydroxyglutamate:2-oxoglutarate aminotransferase (No1) | 2-oxoglutarate + erythro-4-hydroxy-L-glutamic acid + 8.6266e-07 prot_P23542 -> 4-hydroxy-2-oxoglutarate + L-glutamate | cytoplasm | - | AAT2 | -
r_1063No1: tyrosine transaminase (No1) | 3-(4-hydroxyphenyl)pyruvate + L-glutamate + 6.3857e-06 prot_P53090 -> 2-oxoglutarate + L-tyrosine | cytoplasm | - | ARO8 | -
r_0851No1: phenylalanine transaminase (No1) | 2-oxoglutarate + L-phenylalanine + 6.3857e-06 prot_P53090 -> keto-phenylpyruvate + L-glutamate | cytoplasm | - | ARO8 | -
r_2118No1: tryptophan transaminase (No1) | keto-phenylpyruvate + L-tryptophan + 9.8155e-07 prot_P38840 -> indole-3-pyruvate + L-phenylalanine | cytoplasm | - | ARO9 | -
r_2117No1: phenylalanine transaminase (No1) | L-phenylalanine + pyruvate + 9.8155e-07 prot_P38840 -> keto-phenylpyruvate + L-alanine | cytoplasm | - | ARO9 | -
r_0851_REVNo1: phenylalanine transaminase (reversible) (No1) | keto-phenylpyruvate + L-glutamate + 6.3857e-06 prot_P53090 -> 2-oxoglutarate + L-phenylalanine | cytoplasm | - | ARO8 | -
r_1056No1: tryptophan transaminase (No1) | 2-oxoglutarate + L-tryptophan + 6.3857e-06 prot_P53090 -> indole-3-pyruvate + L-glutamate | cytoplasm | - | ARO8 | -
arm_r_0216_REV: aspartate transaminase (reversible) (arm) | L-glutamate + oxaloacetate -> pmet_r_0216_REV | cytoplasm | - | AAT2 or AAT1 | -
r_0216_REVNo1: aspartate transaminase (reversible) (No1) | 4.8393e-07 prot_P23542 + pmet_r_0216_REV -> 2-oxoglutarate + L-aspartate | cytoplasm | - | AAT2 | -
arm_r_0018_REV: 2-aminoadipate transaminase (reversible) (arm) | 2-oxoglutarate + L-2-aminoadipate -> pmet_r_0018_REV | cytoplasm | - | YER152C or ARO8 or BNA3 | -
r_0018_REVNo1: 2-aminoadipate transaminase (reversible) (No1) | 3.6216e-05 prot_P10356 + pmet_r_0018_REV -> 2-oxoadipic acid + L-glutamate | cytoplasm | - | YER152C | -
r_0018_REVNo2: 2-aminoadipate transaminase (reversible) (No2) | 6.3857e-06 prot_P53090 + pmet_r_0018_REV -> 2-oxoadipic acid + L-glutamate | cytoplasm | - | ARO8 | -
r_0018_REVNo3: 2-aminoadipate transaminase (reversible) (No3) | 3.6216e-05 prot_P47039 + pmet_r_0018_REV -> 2-oxoadipic acid + L-glutamate | cytoplasm | - | BNA3 | -
r_1063_REVNo1: tyrosine transaminase (reversible) (No1) | 2-oxoglutarate + L-tyrosine + 6.3857e-06 prot_P53090 -> 3-(4-hydroxyphenyl)pyruvate + L-glutamate | cytoplasm | - | ARO8 | -
r_2119No1: tyrosine transaminase (No1) | 3-(4-hydroxyphenyl)pyruvate + L-alanine + 1.8038e-07 prot_P38840 -> L-tyrosine + pyruvate | cytoplasm | - | ARO9 | -
r_2119_REVNo1: tyrosine transaminase (reversible) (No1) | L-tyrosine + pyruvate + 1.9984e-06 prot_P38840 -> 3-(4-hydroxyphenyl)pyruvate + L-alanine | cytoplasm | - | ARO9 | -
r_2117_REVNo1: phenylalanine transaminase (reversible) (No1) | keto-phenylpyruvate + L-alanine + 1.8038e-07 prot_P38840 -> L-phenylalanine + pyruvate | cytoplasm | - | ARO9 | -
r_0216_REVNo2: aspartate transaminase (reversible) (No2) | 4.8393e-07 prot_Q01802 + pmet_r_0216_REV -> 2-oxoglutarate + L-aspartate | cytoplasm | - | AAT1 | -
r_0216No2: aspartate transaminase (No2) | pmet_r_0216 + 8.6266e-07 prot_Q01802 -> L-glutamate + oxaloacetate | cytoplasm | - | AAT1 | -
r_0018No2: 2-aminoadipate transaminase (No2) | pmet_r_0018 + 6.3857e-06 prot_P53090 -> 2-oxoglutarate + L-2-aminoadipate | cytoplasm | - | ARO8 | -
r_0018No3: 2-aminoadipate transaminase (No3) | pmet_r_0018 + 1.8038e-07 prot_P47039 -> 2-oxoglutarate + L-2-aminoadipate | cytoplasm | - | BNA3 | -
arm_r_0163: alcohol dehydrogenase (ethanol to acetaldehyde) (arm) | ethanol + NAD -> pmet_r_0163 | cytoplasm | - | ADH5 or ADH3 or ADH2 or ADH1 | -
r_0163No1: alcohol dehydrogenase (ethanol to acetaldehyde) (No1) | pmet_r_0163 + 3.1023e-07 prot_P38113 -> acetaldehyde + H+ + NADH | cytoplasm | - | ADH5 | -
arm_r_2115: alcohol dehydrogenase, (acetaldehyde to ethanol) (arm) | acetaldehyde + H+ + NADH -> pmet_r_2115 | cytoplasm | - | ADH5 or ADH3 or ADH2 or ADH1 | -
r_2115No1: alcohol dehydrogenase, (acetaldehyde to ethanol) (No1) | 9.8155e-07 prot_P38113 + pmet_r_2115 -> ethanol + NAD | cytoplasm | - | ADH5 | -
r_2115No2: alcohol dehydrogenase, (acetaldehyde to ethanol) (No2) | 9.8155e-07 prot_P07246 + pmet_r_2115 -> ethanol + NAD | cytoplasm | - | ADH3 | -
r_2115No3: alcohol dehydrogenase, (acetaldehyde to ethanol) (No3) | 9.8155e-07 prot_P00331 + pmet_r_2115 -> ethanol + NAD | cytoplasm | - | ADH2 | -
r_2115No4: alcohol dehydrogenase, (acetaldehyde to ethanol) (No4) | 9.8155e-07 prot_P00330 + pmet_r_2115 -> ethanol + NAD | cytoplasm | - | ADH1 | -
arm_r_2116: acetaldehyde dehydrogenase (arm) | acetaldehyde + H2O + NAD -> pmet_r_2116 | cytoplasm | - | ALD5 or HFD1 or ALD3 or ALD2 or ALD4 or ALD6 | -
r_2116No1: acetaldehyde dehydrogenase (No1) | 7.7375e-06 prot_P40047 + pmet_r_2116 -> acetate + H+ + NADH | cytoplasm | - | ALD5 | -
r_2116No2: acetaldehyde dehydrogenase (No2) | 1.41e-05 prot_Q04458 + pmet_r_2116 -> acetate + H+ + NADH | cytoplasm | - | HFD1 | -
r_2116No3: acetaldehyde dehydrogenase (No3) | 1.41e-05 prot_P54114 + pmet_r_2116 -> acetate + H+ + NADH | cytoplasm | - | ALD3 | -
r_2116No4: acetaldehyde dehydrogenase (No4) | 1.41e-05 prot_P47771 + pmet_r_2116 -> acetate + H+ + NADH | cytoplasm | - | ALD2 | -
r_2116No5: acetaldehyde dehydrogenase (No5) | 7.7375e-06 prot_P46367 + pmet_r_2116 -> acetate + H+ + NADH | cytoplasm | - | ALD4 | -
r_2116No6: acetaldehyde dehydrogenase (No6) | 3.655e-06 prot_P54115 + pmet_r_2116 -> acetate + H+ + NADH | cytoplasm | - | ALD6 | -
r_0163No2: alcohol dehydrogenase (ethanol to acetaldehyde) (No2) | pmet_r_0163 + 3.1023e-07 prot_P07246 -> acetaldehyde + H+ + NADH | cytoplasm | - | ADH3 | -
r_0163No3: alcohol dehydrogenase (ethanol to acetaldehyde) (No3) | pmet_r_0163 + 3.1023e-07 prot_P00331 -> acetaldehyde + H+ + NADH | cytoplasm | - | ADH2 | -
r_0163No4: alcohol dehydrogenase (ethanol to acetaldehyde) (No4) | pmet_r_0163 + 3.1023e-07 prot_P00330 -> acetaldehyde + H+ + NADH | cytoplasm | - | ADH1 | -
r_0217No1: aspartate transaminase (No1) | L-glutamate [mitochondrion] + oxaloacetate [mitochondrion] + 4.8393e-07 prot_Q01802 [cytoplasm] -> 2-oxoglutarate [mitochondrion] + L-aspartate [mitochondrion] | several | - | AAT1 | -
r_0682No1: L-erythro-4-hydroxyglutamate:2-oxoglutarate aminotransferase (No1) | 2-oxoglutarate [mitochondrion] + erythro-4-hydroxy-L-glutamic acid [mitochondrion] + 8.6266e-07 prot_Q01802 [cytoplasm] -> 4-hydroxy-2-oxoglutarate [mitochondrion] + L-glutamate [mitochondrion] | several | - | AAT1 | -
r_0218No1: aspartate transaminase (No1) | 2-oxoglutarate [peroxisome] + L-aspartate [peroxisome] + 8.6266e-07 prot_P23542 [cytoplasm] -> L-glutamate [peroxisome] + oxaloacetate [peroxisome] | several | - | AAT2 | -
r_1065No1: tyrosine transaminase (No1) | 3-(4-hydroxyphenyl)pyruvate [peroxisome] + L-glutamate [peroxisome] + 1.9841e-05 prot_P23542 [cytoplasm] -> 2-oxoglutarate [peroxisome] + L-tyrosine [peroxisome] | several | - | AAT2 | -
r_0683No1: L-erythro-4-hydroxyglutamate:2-oxoglutarate aminotransferase (No1) | 2-oxoglutarate [peroxisome] + erythro-4-hydroxy-L-glutamic acid [peroxisome] + 8.6266e-07 prot_P23542 [cytoplasm] -> 4-hydroxy-2-oxoglutarate [peroxisome] + L-glutamate [peroxisome] | several | - | AAT2 | -
r_0218_REVNo1: aspartate transaminase (reversible) (No1) | L-glutamate [peroxisome] + oxaloacetate [peroxisome] + 4.8393e-07 prot_P23542 [cytoplasm] -> 2-oxoglutarate [peroxisome] + L-aspartate [peroxisome] | several | - | AAT2 | -